Protein modification > targeting peptide maturation > endomembrane system > gamma secretase complex > component APH1
Davidia involucrata, MapMan bin assignment (PLAZA 5.0)

Identifier: 18.11.1.5.4
Parent bin: Protein modification > targeting peptide maturation > endomembrane system > gamma secretase complex

Genes assigned to this bin (2):
- Dinv22722
- Dinv44198
